AGORA2 Coprococcus comes ERR1022476: Tryptophan metabolism
Organism: Coprococcus comes ERR1022476
8 reactions and 3 genes.

1. Acetyl Coenzyme A C-Acetyltransferase, EC 2.3.1.9
   2 Acetyl-CoA <-> Acetoacetyl-CoA + CoA  (cytosol)
   Genes: (ERR1022476.contigs.RAST.CDS.627 or ERR1022476.contigs.RAST.CDS.630) or (ERR1022476.contigs.RAST.CDS.630 or ERR1022476.contigs.RAST.CDS.627)

2. anthranilate synthase, EC 4.1.3.27
   chorismate + L-glutamine -> anthranilate + L-glutamate + H+ + Pyruvate  (cytosol)

3. anthranilate phosphoribosyltransferase, EC 2.4.2.18
   anthranilate + 5-Phospho-alpha-D-ribose 1-diphosphate -> Diphosphate + N-(5-Phospho-D-ribosyl)anthranilate  (cytosol)

4. phosphoribosylanthranilate isomerase, EC 5.3.1.24
   N-(5-Phospho-D-ribosyl)anthranilate <-> 1-(2-Carboxyphenylamino)-1-deoxy-D-ribulose 5-phosphate  (cytosol)

5. indole-3-glycerol-phosphate synthase, EC 4.1.1.48
   1-(2-Carboxyphenylamino)-1-deoxy-D-ribulose 5-phosphate + H+ -> C-(3-Indolyl)-glycerol 3-phosphate + CO2 + H2O  (cytosol)

6. tryptophan synthase (indoleglycerol phosphate), EC 4.2.1.20
   C-(3-Indolyl)-glycerol 3-phosphate + L-serine -> Glyceraldehyde 3-phosphate + H2O + L-tryptophan  (cytosol)
   Genes: unknown gene and ERR1022476.contigs.RAST.CDS.2909

7. (1S,2R)-1-C-(indol-3-yl)glycerol 3-phosphate, EC 4.2.1.20
   C-(3-Indolyl)-glycerol 3-phosphate <-> Glyceraldehyde 3-phosphate + Indole  (cytosol)
   Genes: ERR1022476.contigs.RAST.CDS.2909 and unknown gene

8. tryptophan synthase (indole), EC 4.2.1.122, 4.2.1.20
   Indole + L-serine -> H2O + L-tryptophan  (cytosol)
   Genes: ERR1022476.contigs.RAST.CDS.2909 and unknown gene

Genes: ERR1022476.contigs.RAST.CDS.627, ERR1022476.contigs.RAST.CDS.630, ERR1022476.contigs.RAST.CDS.2909